# Peptidoglycan biosynthesis - Pasteurella canis
KEGG pathway pcai00550
Organism: Pasteurella canis (Prokaryotes > Bacteria > other Gammaproteobacteria > Pasteurella)
Derived from the reference map by orthology, which does not show that the pathway is active here.
Class: Metabolism > Glycan biosynthesis and metabolism

[Reactions]
  UDP-N-acetyl-alpha-D-glucosamine => UDP-N-acetyl-3-(1-carboxyvinyl)-D-glucosamine. Phosphoenolpyruvate + UDP-N-acetyl-alpha-D-glucosamine <=> UDP-N-acetyl-3-(1-carboxyvinyl)-D-glucosamine + Orthophosphate (R00660, EC 2.5.1.7). Catalysed by UDP-N-acetylglucosamine 1-carboxyvinyltransferase: murA (K7G93_001116).
  UDP-N-acetyl-3-(1-carboxyvinyl)-D-glucosamine => UDP-N-acetylmuramate. UDP-N-acetylmuramate + NAD+ <=> UDP-N-acetyl-3-(1-carboxyvinyl)-D-glucosamine + NADH + H+ (R03191, EC 1.3.1.98). Catalysed by UDP-N-acetylmuramate dehydrogenase: murB (K7G93_001782).
  UDP-N-acetylmuramate => UDP-N-acetylmuramoyl-L-alanine. ATP + UDP-N-acetylmuramate + L-Alanine <=> ADP + Orthophosphate + UDP-N-acetylmuramoyl-L-alanine (R03193, EC 6.3.2.8). Catalysed by UDP-N-acetylmuramate--alanine ligase: murC (K7G93_001157).
  UDP-N-acetylmuramoyl-L-alanine => UDP-N-acetylmuramoyl-L-alanyl-D-glutamate. ATP + UDP-N-acetylmuramoyl-L-alanine + D-Glutamate <=> ADP + Orthophosphate + UDP-N-acetylmuramoyl-L-alanyl-D-glutamate (R02783, EC 6.3.2.9). Catalysed by UDP-N-acetylmuramoylalanine--D-glutamate ligase: murD (K7G93_001160).
  UDP-N-acetylmuramoyl-L-alanyl-gamma-D-glutamyl-L-lysine + D-Alanyl-D-alanine => UDPMurNAc(oyl-L-Ala-D-gamma-Glu-L-Lys-D-Ala-D-Ala). ATP + UDP-N-acetylmuramoyl-L-alanyl-gamma-D-glutamyl-L-lysine + D-Alanyl-D-alanine <=> ADP + Orthophosphate + UDPMurNAc(oyl-L-Ala-D-gamma-Glu-L-Lys-D-Ala-D-Ala) (R04573, EC 6.3.2.10). Catalysed by UDP-N-acetylmuramoyl-tripeptide--D-alanyl-D-alanine ligase: murF (K7G93_001162).
  UDPMurNAc(oyl-L-Ala-D-gamma-Glu-L-Lys-D-Ala-D-Ala) + di-trans,poly-cis-Undecaprenyl phosphate => MurAc(oyl-L-Ala-D-gamma-Glu-L-Lys-D-Ala-D-Ala)-diphospho-undecaprenol. UDPMurNAc(oyl-L-Ala-D-gamma-Glu-L-Lys-D-Ala-D-Ala) + di-trans,poly-cis-Undecaprenyl phosphate <=> UMP + MurAc(oyl-L-Ala-D-gamma-Glu-L-Lys-D-Ala-D-Ala)-diphospho-undecaprenol (R05629, EC 2.7.8.13). Catalysed by phospho-N-acetylmuramoyl-pentapeptide-transferase: mraY (K7G93_001161).
  MurAc(oyl-L-Ala-D-gamma-Glu-L-Lys-D-Ala-D-Ala)-diphospho-undecaprenol => Undecaprenyl-diphospho-N-acetylmuramoyl-(N-acetylglucosamine)-L-alanyl-gamma-D-glutamyl-L-lysyl-D-alanyl-D-alanine. MurAc(oyl-L-Ala-D-gamma-Glu-L-Lys-D-Ala-D-Ala)-diphospho-undecaprenol + UDP-N-acetyl-alpha-D-glucosamine <=> Undecaprenyl-diphospho-N-acetylmuramoyl-(N-acetylglucosamine)-L-alanyl-gamma-D-glutamyl-L-lysyl-D-alanyl-D-alanine + UDP (R05662, EC 2.4.1.227). Catalysed by UDP-N-acetylglucosamine--N-acetylmuramyl-(pentapeptide) pyrophosphoryl-undecaprenol N-acetylglucosamine transferase: murG (K7G93_001158).
  UDP-N-acetylmuramoyl-L-alanyl-D-glutamate => UDP-N-acetylmuramoyl-L-alanyl-gamma-D-glutamyl-meso-2,6-diaminopimelate. ATP + UDP-N-acetylmuramoyl-L-alanyl-D-glutamate + meso-2,6-Diaminoheptanedioate <=> ADP + Orthophosphate + UDP-N-acetylmuramoyl-L-alanyl-gamma-D-glutamyl-meso-2,6-diaminopimelate (R02788, EC 6.3.2.13). Catalysed by UDP-N-acetylmuramoyl-L-alanyl-D-glutamate--2,6-diaminopimelate ligase: murE (K7G93_001163).
  UDP-N-acetylmuramoyl-L-alanyl-gamma-D-glutamyl-meso-2,6-diaminopimelate + D-Alanyl-D-alanine => UDP-N-acetylmuramoyl-L-alanyl-D-glutamyl-6-carboxy-L-lysyl-D-alanyl-D-alanine. ATP + UDP-N-acetylmuramoyl-L-alanyl-gamma-D-glutamyl-meso-2,6-diaminopimelate + D-Alanyl-D-alanine <=> ADP + Orthophosphate + UDP-N-acetylmuramoyl-L-alanyl-D-glutamyl-6-carboxy-L-lysyl-D-alanyl-D-alanine (R04617, EC 6.3.2.10). Catalysed by UDP-N-acetylmuramoyl-tripeptide--D-alanyl-D-alanine ligase: murF.
  UDP-N-acetylmuramoyl-L-alanyl-D-glutamyl-6-carboxy-L-lysyl-D-alanyl-D-alanine + di-trans,poly-cis-Undecaprenyl phosphate => Undecaprenyl-diphospho-N-acetylmuramoyl-L-alanyl-D-glutamyl-meso-2,6-diaminopimeloyl-D-alanyl-D-alanine. UDP-N-acetylmuramoyl-L-alanyl-D-glutamyl-6-carboxy-L-lysyl-D-alanyl-D-alanine + di-trans,poly-cis-Undecaprenyl phosphate <=> UMP + Undecaprenyl-diphospho-N-acetylmuramoyl-L-alanyl-D-glutamyl-meso-2,6-diaminopimeloyl-D-alanyl-D-alanine (R05630, EC 2.7.8.13). Catalysed by phospho-N-acetylmuramoyl-pentapeptide-transferase: mraY.
  Undecaprenyl-diphospho-N-acetylmuramoyl-L-alanyl-D-glutamyl-meso-2,6-diaminopimeloyl-D-alanyl-D-alanine => Undecaprenyl-diphospho-N-acetylmuramoyl-(N-acetylglucosamine)-L-alanyl-D-glutamyl-meso-2,6-diaminopimeloyl-D-alanyl-D-alanine. Undecaprenyl-diphospho-N-acetylmuramoyl-L-alanyl-D-glutamyl-meso-2,6-diaminopimeloyl-D-alanyl-D-alanine + UDP-N-acetyl-alpha-D-glucosamine <=> Undecaprenyl-diphospho-N-acetylmuramoyl-(N-acetylglucosamine)-L-alanyl-D-glutamyl-meso-2,6-diaminopimeloyl-D-alanyl-D-alanine + UDP (R05032, EC 2.4.1.227). Catalysed by UDP-N-acetylglucosamine--N-acetylmuramyl-(pentapeptide) pyrophosphoryl-undecaprenol N-acetylglucosamine transferase: murG.
  UDP-N-acetyl-3-(1-carboxyvinyl)-D-glucosamine => UDP-N-acetylmuramate. UDP-N-acetylmuramate + NADP+ <=> UDP-N-acetyl-3-(1-carboxyvinyl)-D-glucosamine + NADPH + H+ (R03192, EC 1.3.1.98). Catalysed by UDP-N-acetylmuramate dehydrogenase: murB.
  D-Alanine <=> D-Alanyl-D-alanine. ATP + 2 D-Alanine <=> ADP + Orthophosphate + D-Alanyl-D-alanine (R01150, EC 6.3.2.4). Catalysed by D-alanine-D-alanine ligase: K7G93_001156.
  trans,trans-Farnesyl diphosphate => di-trans,poly-cis-Undecaprenyl diphosphate. trans,trans-Farnesyl diphosphate + 8 Isopentenyl diphosphate <=> di-trans,poly-cis-Undecaprenyl diphosphate + 8 Diphosphate (R06447, EC 2.5.1.31). Catalysed by undecaprenyl diphosphate synthase: uppS (K7G93_001290).

[Other genes on the map]
  mtgA (K7G93_001025): monofunctional biosynthetic peptidoglycan transglycosylase [K03814; EC 2.4.99.28]
  K7G93_002023: penicillin-binding protein 1A [K05366; EC 2.4.99.28, 3.4.16.4]
  mrcB (K7G93_000467): penicillin-binding protein 1B [K05365; EC 2.4.99.28, 3.4.16.4]
  pbpC (K7G93_000760): penicillin-binding protein 1C [K05367; EC 2.4.99.28]
  ftsW (K7G93_001159): putative lipid II flippase FtsW [K03588; EC 2.4.99.28]
  rodA (K7G93_001346): rod shape-determining protein RodA [K05837; EC 2.4.99.28]
  mrdA (K7G93_001347): penicillin-binding protein 2 [K05515; EC 3.4.16.4]
  ftsI (K7G93_001164): peptidoglycan glycosyltransferase FtsI [K03587; EC 3.4.16.4]
  K7G93_001344: serine hydrolase [K07258; EC 3.4.16.4]
  dacB (K7G93_000819): serine-type D-Ala-D-Ala carboxypeptidase [K07259; EC 3.4.16.4, 3.4.21.-]
